A KEGG organism pathway
Organism: Shewanella psychrotolerans (Prokaryotes > Bacteria > other Gammaproteobacteria > Shewanella)
The steps and any description are KEGG's general ones. This genome's genes are matched to them by orthology.
Only part of this genome's gene assignments is listed here.

Reaction sequence 1:
(1) L-Aspartate => Iminoaspartate. L-Aspartate + Oxygen <=> Iminoaspartate + Hydrogen peroxide (R00481, EC 1.4.3.16). Catalysed by L-aspartate oxidase: nadB (K0I62_14830).
(2) Iminoaspartate => Quinolinate. Quinolinate + 2 H2O + Orthophosphate <=> Iminoaspartate + Glycerone phosphate (R04292, EC 2.5.1.72). Catalysed by quinolinate synthase: nadA (K0I62_10060).
(3) Quinolinate => Nicotinate D-ribonucleotide. Nicotinate D-ribonucleotide + Diphosphate + CO2 <=> Quinolinate + 5-Phospho-alpha-D-ribose 1-diphosphate (R03348, EC 2.4.2.19). Catalysed by nicotinate-nucleotide pyrophosphorylase (carboxylating): nadC (K0I62_17270).
(4) Nicotinate D-ribonucleotide <=> Deamino-NAD+. ATP + Nicotinate D-ribonucleotide <=> Diphosphate + Deamino-NAD+ (R03005, EC 2.7.7.18). Catalysed by nicotinate-nucleotide adenylyltransferase: nadD (K0I62_04890).
(5) Deamino-NAD+ => NAD+. ATP + Deamino-NAD+ + Ammonia <=> AMP + Diphosphate + NAD+ (R00189, EC 6.3.1.5). Catalysed by NAD+ synthase: nadE (K0I62_12395).

Further reactions:
Succinate semialdehyde => Succinate. Succinate semialdehyde + NAD+ + H2O <=> Succinate + NADH + H+ (R00713, EC 1.2.1.16). Catalysed by succinate-semialdehyde dehydrogenase / glutarate-semialdehyde dehydrogenase: K0I62_16105.
Succinate semialdehyde => Succinate. Succinate semialdehyde + NADP+ + H2O <=> Succinate + NADPH + H+ (R00714, EC 1.2.1.16, 1.2.1.79). Catalysed by succinate-semialdehyde dehydrogenase / glutarate-semialdehyde dehydrogenase: K0I62_16105.
Nicotinate D-ribonucleotide => Nicotinate D-ribonucleoside. Nicotinate D-ribonucleotide + H2O <=> Nicotinate D-ribonucleoside + Orthophosphate (R03346, EC 3.1.3.5). Catalysed by 5'-nucleotidase: K0I62_12170; 5'/3'-nucleotidase: surE (K0I62_05275); 5'-nucleotidase / UDP-sugar diphosphatase: ushA (K0I62_11120), ushA (K0I62_16200).
Nicotinate D-ribonucleoside <=> Nicotinate. Nicotinate D-ribonucleoside + Orthophosphate <=> Nicotinate + alpha-D-Ribose 1-phosphate + H+ (R02295, EC 2.4.2.1). Catalysed by purine-nucleoside phosphorylase: deoD (K0I62_13880).
Deamino-NAD+ => Nicotinate D-ribonucleotide. Deamino-NAD+ + H2O <=> AMP + Nicotinate D-ribonucleotide (R03004, EC 3.6.1.9). Catalysed by nucleoside triphosphate diphosphatase: mazG (K0I62_05240).
NAD+ => Nicotinamide D-ribonucleotide. NAD+ + H2O <=> AMP + Nicotinamide D-ribonucleotide (R00103, EC 3.6.1.9). Catalysed by nucleoside triphosphate diphosphatase: mazG.
Nicotinamide D-ribonucleotide <=> NAD+. ATP + Nicotinamide D-ribonucleotide <=> Diphosphate + NAD+ (R00137, EC 2.7.7.18). Catalysed by nicotinate-nucleotide adenylyltransferase: nadD.
NAD+ => NADP+. ATP + NAD+ <=> ADP + NADP+ (R00104, EC 2.7.1.23). Catalysed by NAD+ kinase: nadK (K0I62_13715).
NAD+ => Nicotinamide. NAD+ + Histone N6-acetyl-L-lysine + H2O <=> Nicotinamide + Histone-L-lysine + O-Acetyl-ADP-ribose + H+ (R10633, EC 2.3.1.286). Catalysed by NAD-dependent protein deacetylase/lipoamidase: cobB (K0I62_08250).
NAD+ => Nicotinamide. NAD+ + Protein N6-acetyl-L-lysine + H2O <=> Nicotinamide + Protein lysine + O-Acetyl-ADP-ribose + H+ (R10634, EC 2.3.1.286). Catalysed by NAD-dependent protein deacetylase/lipoamidase: cobB.
NAD+ <=> NADP+. NADPH + NAD+ + H+ <=> NADP+ + NADH + H+ (R13176, EC 7.1.1.1). Catalysed by proton-translocating NAD(P)+ transhydrogenase subunit beta: pntB (K0I62_03260).
Nicotinamide D-ribonucleotide => Nicotinamide-beta-riboside. Nicotinamide D-ribonucleotide + H2O <=> Nicotinamide-beta-riboside + Orthophosphate (R02323, EC 3.1.3.5). Catalysed by 5'-nucleotidase: K0I62_12170; 5'/3'-nucleotidase: surE; 5'-nucleotidase / UDP-sugar diphosphatase: ushA.
Nicotinamide-beta-riboside <=> Nicotinamide. Nicotinamide-beta-riboside + Orthophosphate <=> Nicotinamide + alpha-D-Ribose 1-phosphate (R02294, EC 2.4.2.1). Catalysed by purine-nucleoside phosphorylase: deoD.

Name of this pathway: Nicotinate and nicotinamide metabolism - Shewanella psychrotolerans
KEGG pathway spsj00760
Class: Metabolism > Metabolism of cofactors and vitamins

Modules complete in this genome:
NAD biosynthesis, aspartate => quinolinate => NAD (M00115)
